Lipoprotein biosynthesis (diacylglyceryl transfer) in Gordonia sihwensis NBRC 108236

Class: Protein modification. Proteins placed by automatic annotation (unreviewed entries).

Member: phosphatidylglycerol--prolipoprotein diacylglyceryl transferase (EC 2.5.1.145). Genes: lgt (GSI01S_07_00180, L7LJ07)
  L-cysteinyl-[prolipoprotein] + a 1,2-diacyl-sn-glycero-3-phospho-(1'-sn-glycerol) = an S-1,2-diacyl-sn-glyceryl-L-cysteinyl-[prolipoprotein] + sn-glycerol 1-phosphate + H(+) [RHEA:56712]
